Cell adhesion molecules - Bos indicus (zebu cattle)
KEGG pathway biu04514
Organism: Bos indicus (zebu cattle) (Eukaryotes > Animals > Mammals > Artiodactyla)
Projected from a reference pathway through KEGG orthologs, so not all of it need apply to this organism.
Class: Environmental Information Processing > Signaling molecules and interaction

Cell adhesion molecules (CAMs) are (glyco)proteins expressed on the cell surface and play a critical role in a wide array of biologic processes that include hemostasis, the immune response, inflammation, embryogenesis, and development of neuronal tissue. There are four main groups: the integrin family, the immunoglobulin superfamily, selectins, and cadherins. Membrane proteins that mediate immune cell–cell interactions fall into different categories, namely those involved in antigen recognition, costimulation and cellular adhesion. Furthermore cell-cell adhesions are important for brain morphology and highly coordinated brain functions such as memory and learning. During early development of the nervous system, neurons elongate their axons towards their targets and establish and maintain synapses through formation of cell-cell adhesions. Cell-cell adhesions also underpin axon-axon contacts and link neurons with supporting schwann cells and oligodendrocytes.

## Interactions and regulation (reference wiring, genes placed by orthology)
Key: -> activation, -| inhibition, => induced expression, =| repressed expression, --- binding, -+- dissociation, ..> indirect effect, -/- lost interaction, ... state change.
CD58/109556769 [CD58] -> CD2
CLDN23 group (CLDN23, CLDN34, CLDN2, CLDN8, CLDN19, CLDN16, CLDN1, CLDN12, CLDN11, CLDN14, CLDN17, CLDN20, CLDN18, CLDN10, CLDN25, CLDN5, CLDN7, CLDN9, CLDN6, CLDN15, CLDN4, CLDN3, 109553313 [CLDN], 109553468 [CLDN]) --- CLDN23 group
OCLN --- OCLN
F11R --- F11R; the complex of ITGB2 + ITGAL
the complex of ITGB2 + ITGAL -> 109561581 [ICAM1]
ICAM3 --- the complex of ITGB2 + ITGAL
CD80 -> CD28; CTLA4; CD274
CD86 -> CD28; CTLA4
ICOSLG -> ICOS; CD28; CTLA4
CD274 -> CD80
109561936 [MHC1] group (109561936 [MHC1], 109576723 [MHC1], 109577067 [MHC1], 109577074 [MHC1], 109577076 [MHC1], 109577078 [MHC1], 109577080 [MHC1], 109577083 [MHC1], 109577088 [MHC1], 109577113 [MHC1]) -> CD8A/CD8B
ICAM3 group (ICAM3, ICAM2, 109561581 [ICAM1], 109573938 [ICAM2]) -> the complex of ITGB2 + ITGAL
F11R --- JAM2; JAM3
JAM3 --- JAM2; JAM3
JAM2 --- JAM2; JAM3
ESAM --- ESAM
ICAM2/109573938 [ICAM2] --- the complex of ITGB2 + ITGAL; ITGB2
ITGB2 -> 109561581 [ICAM1]
JAM3 --- ITGB2
CDH2 -> CDH2
L1CAM --- NCAM2/NCAM1; L1CAM
NCAM2/NCAM1 --- NCAM2/NCAM1
CADM1 --- CADM1
NEGR1 --- NEGR1
NFASC --- the complex of CNTNAP1/109573310 [CNTNAP1] + CNTN1
NECTIN1 -> NECTIN1
CDH1 -> CDH1
109576545 [MHC2] group (109576545 [MHC2], 109576596 [MHC2], 109576666 [MHC2], 109576780 [MHC2], 109577038 [MHC2], 109577039 [MHC2], 109577041 [MHC2], 109577042 [MHC2], 109577307 [MHC2], 109577316 [MHC2]) -> CD4
CD274 -> PDCD1
CD40 --- CD40LG
PVR -> CD226; TIGIT
NECTIN2 -> CD226; TIGIT
PECAM1 --- PECAM1
CD99L2 --- CD99L2
the complex of ITGA9 + ITGB1 -> 109556011 [VCAM1]/109556012 [VCAM1]
109556011 [VCAM1]/109556012 [VCAM1] --- the complex of ITGB7 + ITGA4
JAM2 --- the complex of ITGB1 + ITGA4
the complex of ITGB1 + ITGA4 -> 109556011 [VCAM1]/109556012 [VCAM1]
LRRC4 -> NTNG2
LRRC4B -> PTPRF
MPZ/109578251 [MPZ] --- MPZ/109578251 [MPZ]
MAG --- MAG
CDH1 --- CDH1
CDH2 --- CDH2
PDCD1LG2 -> PDCD1
ALCAM --- CD6
CD40LG -> CD40
CD28 -> CD80
CD58/109556769 [CD58] --- CD2
JAM3 --- ITGB2
SELP --- SELPLG
SELPLG -> SELP; SELE
SELE --- GLG1
109558673 [GLYCAM1] --- SELL
SELL --- MADCAM1
MADCAM1 --- the complex of ITGB7 + ITGA4
CD34 --- SELL
NRXN2/NRXN3 -> NLGN3/NLGN1/NLGN2
PTPRS --- SLITRK1 group (SLITRK1, SLITRK2, SLITRK4, SLITRK5, SLITRK6)
PTPRD --- SLITRK3
the complex of ITGB2 + ITGAL -> CD226; ICAM3 group
ICAM3 group -> the complex of ITGB2 + ITGAL
ICAM3 group --- the complex of ITGB2 + ITGAL
ICAM2/109573938 [ICAM2] --- the complex of ITGB2 + ITGAL
PECAM1 -> PECAM1
CNTN1 -> NRCAM
NCAM2/NCAM1 -> NCAM2/NCAM1
CADM3 --- CADM3
PTPRM --- PTPRM
NFASC --- the complex of CNTNAP1/109573310 [CNTNAP1] + CNTN1
CDH3 --- CDH3
PTPRC --- CD22
SPN --- SIGLEC1
ICAM3 group --- the complex of ITGB2 + ITGAL
JAML --- CXADR
L1CAM -> L1CAM
CDH4 -> CDH4
CDH15 --- CDH15

## Genes
109553313: putative claudin-24 [K06087]
109553468: claudin-22-like isoform X1 [K06087]
CLDN23 (109553577): claudin-23 [K06087]
VSIR (109553685): V-type immunoglobulin domain-containing suppressor of T-cell activation [K23268]
NRXN2 (109554070): neurexin-2-beta [K07377]
CD86 (109554436): T-lymphocyte activation antigen CD86 isoform X1 [K05413]
JAM3 (109554463): junctional adhesion molecule C [K06785]
ESAM (109554472): endothelial cell-selective adhesion molecule [K06787]
CD6 (109554658): T-cell differentiation antigen CD6 isoform X1 [K06456]
CLDN34 (109554960): claudin-34 [K06087]
CD99L2 (109555123): CD99 antigen-like protein 2 [K06520]
L1CAM (109555392): neural cell adhesion molecule L1 isoform X1 [K06550]
SLITRK2 (109555432): SLIT and NTRK-like protein 2 [K25833]
NLGN3 (109555491): neuroligin-3 isoform X1 [K07378]
CLDN2 (109555504): claudin-2 [K06087]
SLITRK4 (109555511): SLIT and NTRK-like protein 4 [K25835]
CD40LG (109555532): CD40 ligand [K03161]
CD2 (109555873): T-cell surface antigen CD2 [K06449]
CD58 (109555875): lymphocyte function-associated antigen 3 [K06492]
109556011: vascular cell adhesion molecule 1 [K06527]
109556012: vascular cell adhesion molecule 1 [K06527]
NEGR1 (109556165): neuronal growth regulator 1 [K06775]
CLDN8 (109556261): claudin-8 [K06087]
PTPRF (109556400): receptor-type tyrosine-protein phosphatase F isoform X1 [K05695; EC 3.1.3.48]
CLDN19 (109556426): claudin-19 [K06087]
PDCD1 (109556613): programmed cell death protein 1 isoform X1 [K06744]
CLDN16 (109556733): LOW QUALITY PROTEIN: claudin-16 [K06087]
CLDN1 (109556744): claudin-1 [K06087]
VTCN1 (109556768): V-set domain-containing T-cell activation inhibitor 1 [K06747]
109556769: lymphocyte function-associated antigen 3-like [K06492]
ITGB8 (109557291): integrin beta-8 isoform X1 [K06591]
NRCAM (109557394): neuronal cell adhesion molecule isoform X1 [K06756]
LRRC4 (109557835): leucine-rich repeat-containing protein 4 [K16351]
CNTNAP2 (109558029): contactin-associated protein-like 2 [K07380]
CLDN12 (109558187): claudin-12 [K06087]
CLDN11 (109558215): claudin-11 [K06087]
109558673: glycosylation dependent cell adhesion molecule 1 [K06815]
CD4 (109558922): T-cell surface glycoprotein CD4 [K06454]
ITGB7 (109559043): integrin beta-7 isoform X1 [K06590]
CNTN1 (109559214): contactin-1 isoform X1 [K06759]
JAM2 (109559245): junctional adhesion molecule B [K06735]
CXADR (109559838): coxsackievirus and adenovirus receptor isoform X1 [K06788]
ITGB2 (109560786): integrin beta-2 [K06464]
ICOSLG (109561071): ICOS ligand [K06710]
MADCAM1 (109561258): mucosal addressin cell adhesion molecule 1 [K06779]
CLDN14 (109561521): claudin-14 [K06087]
109561581: intercellular adhesion molecule 1 [K06490]
ICAM3 (109561585): intercellular adhesion molecule 3 [K06486]
PTPRS (109561724): receptor-type tyrosine-protein phosphatase S isoform X1 [K06778; EC 3.1.3.48]
109561936: H-2 class I histocompatibility antigen, Q10 alpha chain-like isoform X1 [K06751]
NCAM2 (109562148): neural cell adhesion molecule 2 [K06491]
VCAN (109562307): versican core protein isoform X1 [K06793]
NLGN1 (109562860): neuroligin-1 [K07378]
PTPRD (109562887): receptor-type tyrosine-protein phosphatase delta isoform X1 [K06777; EC 3.1.3.48]
PDCD1LG2 (109562901): programmed cell death 1 ligand 2 isoform X1 [K06708]
CD274 (109562902): programmed cell death 1 ligand 1 isoform X1 [K06745]
CLDN17 (109563836): claudin-17 [K06087]
CLDN20 (109564073): claudin-20 [K06087]
NEO1 (109564194): neogenin [K06766]
SLITRK3 (109564400): LOW QUALITY PROTEIN: SLIT and NTRK-like protein 3 [K25834]
CLDN18 (109564632): claudin-18 [K06087]
CD276 (109564754): CD276 antigen [K06746]
NRXN3 (109565390): neurexin 3 isoform X1 [K07377]
ITGAV (109565743): integrin alpha-V [K06487]
ITGA4 (109565881): integrin alpha-4 isoform X1 [K06483]
CD8B (109566150): T-cell surface glycoprotein CD8 beta chain [K06459]
CD8A (109566151): T-cell surface glycoprotein CD8 alpha chain [K06458]
SDC1 (109566354): syndecan-1 [K06257]
ITGA6 (109566462): integrin alpha-6 isoform X1 [K06485]
NTNG2 (109566563): netrin-G2 [K16359]
SLITRK6 (109566898): SLIT and NTRK-like protein 6 [K25837]
CLDN10 (109566916): claudin-10 isoform X1 [K06087]
SLITRK5 (109567074): SLIT and NTRK-like protein 5 [K25836]
SLITRK1 (109567132): SLIT and NTRK-like protein 1 [K25832]
SIGLEC1 (109567191): sialoadhesin isoform X1 [K06548]
CDH4 (109567280): cadherin-4 [K06797]
SDC4 (109567481): syndecan-4 [K16338]
CD40 (109567510): tumor necrosis factor receptor superfamily member 5 isoform X1 [K03160]
ITGB1 (109567924): integrin beta-1 isoform X1 [K05719]
ITGA8 (109567974): integrin alpha-8 isoform X1 [K06584]
SDC2 (109568478): syndecan-2 [K16336]
ALCAM (109568754): CD166 antigen isoform X1 [K06547]
NECTIN1 (109568807): LOW QUALITY PROTEIN: nectin-1 [K06081]
CLDN25 (109569480): putative claudin-25 [K06087]
CADM1 (109569654): cell adhesion molecule 1 isoform X1 [K06781]
CD28 (109569809): T-cell-specific surface glycoprotein CD28 [K06470]
CTLA4 (109569818): cytotoxic T-lymphocyte protein 4 isoform X1 [K06538]
ICOS (109569829): inducible T-cell costimulator [K06713]
JAML (109569888): junctional adhesion molecule-like [K28137]
NCAM1 (109569890): neural cell adhesion molecule 1 isoform X1 [K06491]
LRRC4C (109570005): leucine-rich repeat-containing protein 4C [K07523]
NFASC (109570098): neurofascin [K06757]
SELE (109570254): E-selectin [K06494]
PTPRC (109570498): receptor-type tyrosine-protein phosphatase C [K06478; EC 3.1.3.48]
CD34 (109570522): hematopoietic progenitor cell antigen CD34 isoform X1 [K06474]
SELP (109570715): P-selectin [K06496]
SELL (109570717): L-selectin [K06495]
CLDN5 (109571458): claudin-5 [K06087]
SELPLG (109571485): P-selectin glycoprotein ligand 1 [K06544]
GLG1 (109571601): Golgi apparatus protein 1 [K06816]
LRRC4B (109571901): leucine-rich repeat-containing protein 4B [K16360]
CD22 (109572327): B-cell receptor CD22 isoform X1 [K06467]
MAG (109572349): myelin-associated glycoprotein [K06771]
CDH3 (109572531): cadherin-3-like isoform X1 [K06796]
NECTIN2 (109572641): nectin-2 isoform X1 [K06531]
SDC3 (109572676): syndecan-3 [K16337]
PVR (109572759): poliovirus receptor [K06539]
CDH15 (109572774): cadherin-15 [K06809]
CDH1 (109572856): cadherin-1 [K05689]
NLGN2 (109573240): neuroligin-2 [K07378]
109573310: contactin-associated protein 1-like [K07379]
CLDN7 (109573768): claudin-7 [K06087]
PECAM1 (109573915): platelet endothelial cell adhesion molecule isoform X1 [K06471]
ICAM2 (109573936): intercellular adhesion molecule 2 isoform X1 [K06523]
109573938: intercellular adhesion molecule 2 [K06523]
CNTNAP1 (109574304): contactin-associated protein 1 [K07379]
OCLN (109574987): occludin [K06088]
TIGIT (109575725): T-cell immunoreceptor with Ig and ITIM domains [K16350]
ITGA9 (109576217): integrin alpha-9 [K06585]
109576545: DLA class II histocompatibility antigen, DR-1 beta chain-like [K06752]
109576596: HLA class II histocompatibility antigen, DO alpha chain-like isoform X1 [K06752]
109576666: DLA class II histocompatibility antigen, DR-1 beta chain-like [K06752]
109576723: LOW QUALITY PROTEIN: BOLA class I histocompatibility antigen, alpha chain BL3-6-like [K06751]
109576780: SLA class II histocompatibility antigen, DQ haplotype D alpha chain-like [K06752]
CD80 (109576990): T-lymphocyte activation antigen CD80 [K05412]
109577038: SLA class II histocompatibility antigen, DQ haplotype D alpha chain-like [K06752]
109577039: SLA class II histocompatibility antigen, DQ haplotype D alpha chain [K06752]
109577041: LOW QUALITY PROTEIN: DLA class II histocompatibility antigen, DR-1 beta chain-like [K06752]
109577042: HLA class II histocompatibility antigen, DR alpha chain [K06752]
109577067: BOLA class I histocompatibility antigen, alpha chain BL3-7-like isoform X1 [K06751]
109577074: BOLA class I histocompatibility antigen, alpha chain BL3-6-like isoform X1 [K06751]
109577076: BOLA class I histocompatibility antigen, alpha chain BL3-7-like isoform X1 [K06751]
109577078: LOW QUALITY PROTEIN: BOLA class I histocompatibility antigen, alpha chain BL3-7-like [K06751]
109577080: LOW QUALITY PROTEIN: BOLA class I histocompatibility antigen, alpha chain BL3-6-like [K06751]
109577083: BOLA class I histocompatibility antigen, alpha chain BL3-7-like isoform X1 [K06751]
109577088: BOLA class I histocompatibility antigen, alpha chain BL3-7 isoform X1 [K06751]
109577113: LOW QUALITY PROTEIN: BOLA class I histocompatibility antigen, alpha chain BL3-7-like [K06751]
109577307: LOW QUALITY PROTEIN: HLA class II histocompatibility antigen, DM alpha chain [K06752]
109577316: HLA class II histocompatibility antigen, DM beta chain isoform X1 [K06752]
PTPRM (109577771): receptor-type tyrosine-protein phosphatase mu [K05693; EC 3.1.3.48]
CDH2 (109577925): cadherin-2 [K06736]
CD226 (109577994): CD226 antigen [K06567]
ITGAL (109578145): integrin alpha-L [K05718]
MPZ (109578222): myelin protein P0 [K06770]
109578251: LOW QUALITY PROTEIN: myelin protein P0-like [K06770]
CLDN9 (109578262): claudin-9 [K06087]
F11R (109578437): junctional adhesion molecule A isoform X1 [K06089]
CLDN6 (109578644): claudin-6 [K06087]
CLDN15 (109578682): claudin-15 isoform X1 [K06087]
SPN (109578803): leukosialin [K06477]
CLDN4 (109578827): claudin-4 [K06087]
CLDN3 (109578849): claudin-3 [K06087]
CADM3 (109578901): cell adhesion molecule 3 isoform X1 [K06780]

## Related pathways
Adherens junction; Tight junction; Complement and coagulation cascades; T cell receptor signaling pathway; Leukocyte transendothelial migration
